# Protein homeostasis > ubiquitin-proteasome system > 26S proteasome > 20S core particle > alpha-type components > component alpha type-3

Organism: Asparagus officinalis
Source: MapMan bin assignment (PLAZA 5.0)

Genes assigned to this bin (1):
- evm.TU.AsparagusV1_06.697.V1.1

Identifier: 19.2.5.1.1.3
Parent bin: Protein homeostasis > ubiquitin-proteasome system > 26S proteasome > 20S core particle > alpha-type components
